Organism: Homo sapiens

Components:
- CYP26A1 (Cytochrome P450 26A1, UniProt O43174)
- TAPT1 (Transmembrane anterior posterior transformation protein 1 homolog, UniProt Q6NXT6)
- RIC3 (Protein RIC-3, UniProt Q7Z5B4)
- KCNS3 (Delayed-rectifier potassium channel regulatory subunit KCNS3, UniProt Q9BQ31)
- SUCO (SUN domain-containing ossification factor, UniProt Q9UBS9)

hu.MAP: huMAP3_11085.1
Evidence: machine learning method evidence used in automatic assertion (ECO:0008004)

Complex: Predicted complex CYP26A1-KCNS3-RIC3-SUCO and others
Complex Portal accession: CPX-21970